Protoporphyrin-IX biosynthesis in Tortispora caseinolytica NRRL Y-17796

Class: Porphyrin-containing compound metabolism. Proteins placed by automatic annotation (unreviewed entries).

Sub-pathway: 5-aminolevulinate from glycine
Step 1 of 1: 5-aminolevulinate synthase (EC 2.3.1.37). Genes: CANCADRAFT_95462 (A0A1E4TMF0)
  succinyl-CoA + glycine + H(+) = 5-aminolevulinate + CO2 + CoA [RHEA:12921]

Sub-pathway: coproporphyrinogen-III from 5-aminolevulinate
Step 1 of 4: porphobilinogen synthase (EC 4.2.1.24). Genes: CANCADRAFT_73113 (A0A1E4TIM7)
  2 5-aminolevulinate = porphobilinogen + 2 H2O + H(+) [RHEA:24064]
Step 4 of 4: uroporphyrinogen decarboxylase (EC 4.1.1.37). Genes: CANCADRAFT_96986 (A0A1E4TDY0)
  uroporphyrinogen III + 4 H(+) = coproporphyrinogen III + 4 CO2 [RHEA:19865]

Sub-pathway: protoporphyrin-IX from protoporphyrinogen-IX
Step 1 of 1: protoporphyrinogen oxidase (EC 1.3.3.4). Genes: CANCADRAFT_45523 (A0A1E4TBA4)
  protoporphyrinogen IX + 3 O2 = protoporphyrin IX + 3 H2O2 [RHEA:25576]

Not placed at a step:
Other members. Genes: CANCADRAFT_2610 (A0A1E4TGN7), CANCADRAFT_30011 (A0A1E4TIZ7), CANCADRAFT_30139 (A0A1E4TJ60)
